L-kynurenine degradation in Sarcophilus harrisii

Class: Amino-acid degradation. Proteins placed by automatic annotation (unreviewed entries).

Sub-pathway: L-alanine and anthranilate from L-kynurenine
Step 1 of 1: kynureninase (EC 3.7.1.3). Genes: KYNU (G3W586)
  L-kynurenine + H2O = anthranilate + L-alanine + H(+) [RHEA:16813]
  3-hydroxy-L-kynurenine + H2O = 3-hydroxyanthranilate + L-alanine + H(+) [RHEA:25143]

Sub-pathway: kynurenate from L-kynurenine
Step 1 of 2: kynurenine--oxoglutarate transaminase (EC 2.6.1.7); cysteine-S-conjugate beta-lyase (EC 4.4.1.13); kynurenine--glyoxylate transaminase (EC 2.6.1.63). Genes: KYAT3 (G3VLY8)
  L-kynurenine + 2-oxoglutarate = kynurenate + L-glutamate + H2O [RHEA:65560]
  an S-substituted L-cysteine + H2O = a thiol + pyruvate + NH4(+) [RHEA:18121]
  L-kynurenine + glyoxylate = kynurenate + glycine + H2O [RHEA:65896]
  3-hydroxy-L-kynurenine + glyoxylate = xanthurenate + glycine + H2O [RHEA:65900]
